Mitochondrial fatty acid beta-oxidation in Dicrurus megarhynchus

Class: Lipid metabolism. Proteins placed by automatic annotation (unreviewed entries).

Member: medium-chain acyl-CoA dehydrogenase (EC 1.3.8.7). Genes: Acadm_1 (DICMEG_R05960, A0A7K9ZLW4)
  hexanoyl-CoA + oxidized [electron-transfer flavoprotein] + H(+) = (2E)-hexenoyl-CoA + reduced [electron-transfer flavoprotein] [RHEA:43464]
  tetradecanoyl-CoA + oxidized [electron-transfer flavoprotein] + H(+) = (2E)-tetradecenoyl-CoA + reduced [electron-transfer flavoprotein] [RHEA:47316]
  oxidized [electron-transfer flavoprotein] + hexadecanoyl-CoA + H(+) = (2E)-hexadecenoyl-CoA + reduced [electron-transfer flavoprotein] [RHEA:43448]
  dodecanoyl-CoA + oxidized [electron-transfer flavoprotein] + H(+) = (2E)-dodecenoyl-CoA + reduced [electron-transfer flavoprotein] [RHEA:47296]
  a medium-chain 2,3-saturated fatty acyl-CoA + oxidized [electron-transfer flavoprotein] + H(+) = a medium-chain (2E)-enoyl-CoA + reduced [electron-transfer flavoprotein] [RHEA:14477]
  pentanoyl-CoA + oxidized [electron-transfer flavoprotein] + H(+) = (2E)-pentenoyl-CoA + reduced [electron-transfer flavoprotein] [RHEA:43456]
  decanoyl-CoA + oxidized [electron-transfer flavoprotein] + H(+) = (2E)-decenoyl-CoA + reduced [electron-transfer flavoprotein] [RHEA:48176]
  octanoyl-CoA + oxidized [electron-transfer flavoprotein] + H(+) = (2E)-octenoyl-CoA + reduced [electron-transfer flavoprotein] [RHEA:48180]
Member: long-chain-acyl-CoA dehydrogenase (EC 1.3.8.8). Genes: Acadl (DICMEG_R05542, A0A7K9ZST6)
  hexanoyl-CoA + oxidized [electron-transfer flavoprotein] + H(+) = (2E)-hexenoyl-CoA + reduced [electron-transfer flavoprotein] [RHEA:43464]
  tetradecanoyl-CoA + oxidized [electron-transfer flavoprotein] + H(+) = (2E)-tetradecenoyl-CoA + reduced [electron-transfer flavoprotein] [RHEA:47316]
  oxidized [electron-transfer flavoprotein] + hexadecanoyl-CoA + H(+) = (2E)-hexadecenoyl-CoA + reduced [electron-transfer flavoprotein] [RHEA:43448]
  dodecanoyl-CoA + oxidized [electron-transfer flavoprotein] + H(+) = (2E)-dodecenoyl-CoA + reduced [electron-transfer flavoprotein] [RHEA:47296]
  decanoyl-CoA + oxidized [electron-transfer flavoprotein] + H(+) = (2E)-decenoyl-CoA + reduced [electron-transfer flavoprotein] [RHEA:48176]
  octanoyl-CoA + oxidized [electron-transfer flavoprotein] + H(+) = (2E)-octenoyl-CoA + reduced [electron-transfer flavoprotein] [RHEA:48180]
  eicosanoyl-CoA + oxidized [electron-transfer flavoprotein] + H(+) = (2E)-eicosenoyl-CoA + reduced [electron-transfer flavoprotein] [RHEA:47236]
  oxidized [electron-transfer flavoprotein] + (9Z)-octadecenoyl-CoA + H(+) = (2E,9Z)-octadecadienoyl-CoA + reduced [electron-transfer flavoprotein] [RHEA:47300]
  a long-chain 2,3-saturated fatty acyl-CoA + oxidized [electron-transfer flavoprotein] + H(+) = a long-chain (2E)-enoyl-CoA + reduced [electron-transfer flavoprotein] [RHEA:17721]
  octadecanoyl-CoA + oxidized [electron-transfer flavoprotein] + H(+) = (2E)-octadecenoyl-CoA + reduced [electron-transfer flavoprotein] [RHEA:47240]
  docosanoyl-CoA + oxidized [electron-transfer flavoprotein] + H(+) = (2E)-docosenoyl-CoA + reduced [electron-transfer flavoprotein] [RHEA:47228]
  (5Z)-tetradecenoyl-CoA + oxidized [electron-transfer flavoprotein] + H(+) = (2E,5Z)-tetradecadienoyl-CoA + reduced [electron-transfer flavoprotein] [RHEA:47448]
  tetracosanoyl-CoA + oxidized [electron-transfer flavoprotein] + H(+) = (2E)-tetracosenoyl-CoA + reduced [electron-transfer flavoprotein] [RHEA:47232]
